Triacylglycerol biosynthesis in Elaeis guineensis

Class: Glycerolipid metabolism. Proteins placed by automatic annotation (unreviewed entries).

Member: diacylglycerol O-acyltransferase (EC 2.3.1.20); long-chain-alcohol O-fatty-acyltransferase (EC 2.3.1.75). Genes: LOC105047329 (A0A6I9RCX3), LOC105055536 (A0A6I9S1V4), A0A7M3T147
  an acyl-CoA + a 1,2-diacyl-sn-glycerol = a triacyl-sn-glycerol + CoA [RHEA:10868]
  a long chain fatty alcohol + a fatty acyl-CoA = a long-chain alcohol wax ester + CoA [RHEA:38443]
Other members. Genes: LOC105047997 (A0A6I9RF05), LOC105047643 (A0A6I9RL88)
